One subsystem of Corynebacterium-Pseudopelargi (paromita98/RECONSTRUCTION-OF-GENOME-SCALE-METABOLIC-MODEL), a genome-scale metabolic model of Corynebacterium pseudopelargi: 4 reactions.

1. Anthranilate:CoA ligase (AMP-forming), EC 6.2.1.32
   ATP + CoA + Anthranilate -> PPi + AMP + Anthranilyl-CoA  (cytosol)

2. anthranilyl-CoA,NADH:oxygen oxidoreductase (de-aromatizing), EC 1.14.13.40
   2 H+ + O2 + 2 NADH + Anthranilyl-CoA -> H2O + 2 NAD + 2-Amino-5-oxo-cyclohex-1-enecarboxy-CoA  (cytosol)

3. anthranilyl-CoA,NADH:oxygen oxidoreductase (de-aromatizing), EC 1.14.13.40
   2 H+ + O2 + 2 NADPH + Anthranilyl-CoA -> H2O + 2 NADP + 2-Amino-5-oxo-cyclohex-1-enecarboxy-CoA  (cytosol)

4. N-Methylanthranilate:CoA ligase (AMP-forming), EC 6.2.1.32
   ATP + CoA + N-Methylanthranilate -> PPi + AMP + N-Methylanthraniloyl-CoA  (cytosol)

Subsystem: anthranilate degradation II (aerobic)